Organism: Streptomyces chattanoogensis. Proteins placed by automatic annotation (unreviewed entries).

Sub-pathway: dUMP from dCTP
Step 1 of 1: dCTP deaminase (dUMP-forming) (EC 3.5.4.30). Genes: dcd (ADL29_17070, A0A0N0H009)
  dCTP + 2 H2O = dUMP + NH4(+) + diphosphate [RHEA:19205]

Sub-pathway: dUMP from dCTP (dUTP route)
Step 2 of 2: dUTP diphosphatase (EC 3.6.1.23). Genes: dut (ADL29_33780, A0A0N0XR92)
  dUTP + H2O = dUMP + diphosphate + H(+) [RHEA:10248]

Pathway: dUMP biosynthesis (pyrimidine metabolism) in Streptomyces chattanoogensis.
